Pathway: Degradation of flavonoids - Martelella mediterranea
KEGG pathway mmed00946
Organism: Martelella mediterranea (Prokaryotes > Bacteria > Alphaproteobacteria > Martelella)
The steps and any description are KEGG's general ones. This genome's genes are matched to them by orthology.
Class: Metabolism > Biosynthesis of other secondary metabolites

Reactions:
Daidzin => Daidzein. Daidzin + H2O <=> Daidzein + beta-D-Glucose (R13051, EC 3.2.1.21). Catalysed by beta-glucosidase: bglB_1 (Mame_00170), bglB_2 (Mame_00220); beta-glucosidase: bglA (Mame_00920).
Genistin => Genistein. Genistin + H2O <=> Genistein + beta-D-Glucose (R13052, EC 3.2.1.21). Catalysed by beta-glucosidase: bglB_1, bglB_2; beta-glucosidase: bglA.
Isoquercitrin => Quercetin. Isoquercitrin + H2O <=> Quercetin + beta-D-Glucose (R13065, EC 3.2.1.21). Catalysed by beta-glucosidase: bglB_1, bglB_2; beta-glucosidase: bglA.
Naringenin 7-O-beta-D-glucoside => Naringenin. Naringenin 7-O-beta-D-glucoside + H2O <=> Naringenin + beta-D-Glucose (R13081, EC 3.2.1.21). Catalysed by beta-glucosidase: bglB_1, bglB_2; beta-glucosidase: bglA.
